Organism: Azoarcus indigens. Proteins placed by automatic annotation (unreviewed entries).

Other members. Genes: C7389_10954 (A0A4R6DYG9), C7389_106168 (A0A4R6E5P2), C7389_10245 (A0A4R6ED47)

Pathway: siroheme biosynthesis (porphyrin-containing compound metabolism) in Azoarcus indigens.
